Coenzyme A biosynthesis in Marchantia polymorpha

Class: Cofactor biosynthesis. Proteins placed by automatic annotation (unreviewed entries).

Sub-pathway: CoA from (R)-pantothenate
Step 1 of 5: pantothenate kinase (EC 2.7.1.33). Genes: MARPO_0183s0006 (A0A2R6W1S8)
  (R)-pantothenate + ATP = (R)-4'-phosphopantothenate + ADP + H(+) [RHEA:16373]
  (R)-4'-phosphopantetheine sulfonate + H2O = (R)-pantetheine sulfonate + phosphate [RHEA:68336]
  (R)-4'-phosphopantetheine + H2O = (R)-pantetheine + phosphate [RHEA:68328]
